One subsystem of KBase model GCF_001042715.1, a genome-scale metabolic model of Andreesenella acetica: 8 reactions and 17 genes.
The model file names no subsystems; reactions are grouped by the subsystem or pathway that their identifiers have in BiGG, VMH, KEGG or MetaCyc, so a group may be only a fragment of its pathway.

- Oxaloacetate + H+ → CO2 + Pyruvate in the cytosol. oxaloacetate carboxy-lyase (pyruvate-forming) (EC 1.1.1.38, 1.1.1.40, 4.1.1.112), encoded by CACET_RS17910 or CACET_RS17905.
- H2O + ATP + Pyruvate → Phosphate + AMP + Phosphoenolpyruvate + 3 H+ in the cytosol. ATP:pyruvate,water phosphotransferase (EC 2.7.9.2), encoded by CACET_RS18630.
- ATP + Phosphate + Pyruvate ⇌ PPi + AMP + Phosphoenolpyruvate + 2 H+ in the cytosol. ATP:pyruvate,phosphate phosphotransferase (EC 2.7.9.1), encoded by CACET_RS11405.
- 2 Cytochrome c3+ + L-Lactate ⇌ Pyruvate + 2 H+ + 2 Cytochrome c2+ in the cytosol. (S)-Lactate:ferricytochrome-c 2-oxidoreductase (EC 1.1.2.3), encoded by CACET_RS05135.
- Acetyl-CoA + Formate ⇌ CoA + Pyruvate in the cytosol. Acetyl-CoA:formate C-acetyltransferase (EC 2.3.1.54), encoded by (CACET_RS14720 and CACET_RS07375 and CACET_RS12565 and CACET_RS08210) or (CACET_RS14715 and CACET_RS12570 and CACET_RS08215 and CACET_RS07370).
- NADP + L-Malate → NADPH + CO2 + Pyruvate in the cytosol. (S)-Malate:NADP+ oxidoreductase(oxaloacetate-decarboxylating) (EC 1.1.1.40), encoded by CACET_RS12165 and CACET_RS13760.
- H2O + (R)-S-Lactoylglutathione → GSH + H+ + D-Lactate in the cytosol. (R)-S-Lactoylglutathione hydrolase (EC 3.1.2.6), encoded by CACET_RS02035.
- (R)-S-Lactoylglutathione ⇌ GSH + 2-Oxopropanal in the cytosol. (R)-S-Lactoylglutathione methylglyoxal-lyase (isomerizing) (EC 4.4.1.5), encoded by CACET_RS01155.

Subsystem: Pyruvate metabolism